Carbohydrate-active enzymes of one genome, by CAZy family (locus or protein name [GenBank protein]).
Glycoside Hydrolases (GH) in 8 proteins; GlycosylTransferases (GT) in 7 proteins; Carbohydrate Esterases (CE) in 1 proteins; Carbohydrate-Binding Modules (CBM) in 3 proteins

GH3
  LKV13_03160 [UER68035.1]
  LKV13_00005 [UER67227.1]
GH4
  LKV13_02135 [UER67600.1]
GH23
  LKV13_01305 [UER68011.1]
GH63
  LKV13_01895 [UER67558.1]
GH77
  LKV13_00805 (MalQ) [UER67364.1]
GH170
  LKV13_04600 [WKT13896.1]
GHnc
  LKV13_02675 [UER68028.1]
GT2
  LKV13_02915 [UER67736.1]
GT4
  LKV13_02290 [UER67628.1]
GT28
  LKV13_03925 (MurG) [UER67909.1]
GT35
  LKV13_04270 [UER67974.1]
GT51
  LKV13_03740 [UER67878.1]
GT119
  LKV13_03670 (RodA) [UER67864.1]
  LKV13_01520 (FtsW) [UER68015.1]
CE9
  LKV13_00735 (NagA) [UER67351.1]
CBM50
  LKV13_03900 [UER67904.1]
CBM50+CBM50
  LKV13_01320 [UER67453.1]
CBM50+CBM50+CBM50+CBM50+CBM50
  LKV13_03190 [UER67779.1]

This is Borrelia sp. BU AG58.